Clusters of the STRING functional association network
Organism: Actinobacillus equuli

Iron-sulfur cluster assembly, and TerB-like: iscR (Transcriptional regulator); iscS (Cysteine desulfurase); iscU (Scaffolding protein); iscA (Iron-sulfur cluster assembly protein); hscB (J-type co-chaperone that regulates the ATPase and peptide-binding acti); ACEE_02055 (Membrane protein); ACEE_02060 (Hypothetical protein); fdx2 (2Fe-2S ferredoxin); iscX (Hypothetical protein); dus_1 (tRNA-dihydrouridine synthase C); yjdF (Membrane protein); djlA_1 (Molecular chaperone DnaJ); cyaY (Frataxin); orfG (Amino acid ABC transporter substrate-binding protein); erpA_2 (Iron-sulfur cluster insertion protein ErpA)
Iron-sulfur cluster assembly: iscS (Cysteine desulfurase); iscU (Scaffolding protein); iscA (Iron-sulfur cluster assembly protein); hscB (J-type co-chaperone that regulates the ATPase and peptide-binding acti); fdx2 (2Fe-2S ferredoxin); iscX (Hypothetical protein); cyaY (Frataxin); orfG (Amino acid ABC transporter substrate-binding protein)
RNA polymerase: ACEE_02765 (ATP-dependent helicase); rpoZ (DNA-directed RNA polymerase subunit omega); rpoA (DNA-directed RNA polymerase subunit alpha); rpoC_2 (DNA-directed RNA polymerase subunit beta); rpoB (DNA-directed RNA polymerase subunit beta)
Mixed, incl. Bacterial nucleoid, and Glutaredoxin: bolA (BolA); ACEE_07075 (Hypothetical protein); recR (Recombination protein RecR); grxD (Glutaredoxin); yabJ (Aminoacrylate peracid reductase); ACEE_07100 (Hydrolase)
Mixed, incl. Alanine transport, and Cysteine desulfurase activity: ACEE_00275 (Hypothetical protein); ACEE_06145 (Membrane protein); csd (Cysteine desulfurase); nuc (Nuclease); ACEE_06165 (Sodium:alanine symporter)
Mixed, incl. Molybdopterin cofactor metabolic process, and Molybdate ion transport: ACEE_01225 (Protein RnfH); ratA (Hypothetical protein); modC_1 (Molybdenum ABC transporter ATP-binding protein); modB (Part of ModCBA molybdate transporter); modA (Molybdate-binding protein); yadH_2 (Hypothetical protein); drrA (ABC transporter); ACEE_01270 (Transcriptional regulator); ACEE_01275 (Endoribonuclease L-PSP); ACEE_01285 (prolyl-tRNA synthetase); yhjX (MFS transporter); moaE (Molybdopterin guanine dinucleotide biosynthesis protein MoaE); moaD (Molybdopterin synthase); moaC (Molybdenum cofactor biosynthesis protein MoaC); moaA (Molybdenum cofactor biosynthesis protein A); ACEE_05565 (Autotransporter); fdhD (Formate dehydrogenase); moeB_2 (Molybdopterin-synthase adenylyltransferase); moeA_3 (Molybdopterin molybdenumtransferase); ACEE_05735 (MarC family transcriptional regulator); ACEE_05740 (ABC transporter ATP-binding protein); mobB (Bifunctional molybdopterin-guanine dinucleotide biosynthesis protein M); mogA (Molybdenum cofactor biosynthesis protein MogA); modF_1 (Molybdenum ABC transporter ATP-binding protein)
Molybdopterin cofactor metabolic process: moaE (Molybdopterin guanine dinucleotide biosynthesis protein MoaE); moaD (Molybdopterin synthase); moaC (Molybdenum cofactor biosynthesis protein MoaC); moaA (Molybdenum cofactor biosynthesis protein A); moeB_2 (Molybdopterin-synthase adenylyltransferase); moeA_3 (Molybdopterin molybdenumtransferase); ACEE_05735 (MarC family transcriptional regulator); ACEE_05740 (ABC transporter ATP-binding protein); mobB (Bifunctional molybdopterin-guanine dinucleotide biosynthesis protein M); mogA (Molybdenum cofactor biosynthesis protein MogA)
Molybdopterin cofactor metabolic process: moaE (Molybdopterin guanine dinucleotide biosynthesis protein MoaE); moaD (Molybdopterin synthase); moaC (Molybdenum cofactor biosynthesis protein MoaC); moaA (Molybdenum cofactor biosynthesis protein A); mogA (Molybdenum cofactor biosynthesis protein MogA)
Mixed, incl. Molybdate ion transport, and YheO-like: ACEE_01225 (Protein RnfH); ratA (Hypothetical protein); modC_1 (Molybdenum ABC transporter ATP-binding protein); modB (Part of ModCBA molybdate transporter); modA (Molybdate-binding protein); yadH_2 (Hypothetical protein); drrA (ABC transporter); ACEE_01270 (Transcriptional regulator); ACEE_01275 (Endoribonuclease L-PSP); ACEE_01285 (prolyl-tRNA synthetase); modF_1 (Molybdenum ABC transporter ATP-binding protein)
Molybdate ion transport, and Quinone binding: ACEE_01225 (Protein RnfH); ratA (Hypothetical protein); modC_1 (Molybdenum ABC transporter ATP-binding protein); modB (Part of ModCBA molybdate transporter); modA (Molybdate-binding protein); modF_1 (Molybdenum ABC transporter ATP-binding protein)
Mixed, incl. YheO-like, and YbaK/aminoacyl-tRNA synthetase-associated domain superfamily: yadH_2 (Hypothetical protein); drrA (ABC transporter); ACEE_01270 (Transcriptional regulator); ACEE_01275 (Endoribonuclease L-PSP); ACEE_01285 (prolyl-tRNA synthetase)
Mixed, incl. Protein secretion, and Double-strand break repair: recD_1 (Exodeoxyribonuclease V subunit alpha); recB_9 (Exodeoxyribonuclease V subunit beta); ACEE_03205 (Recombinase); yacG (DNA gyrase inhibitor); ACEE_05330 (Fimbrial protein); ACEE_05335 (Fimbrial protein); epsE (Protein transporter HofB); pilE (Prepilin peptidase); rhtB_1 (Membrane protein); hofQ_1 (Secretin); hofQ_3 (Hypothetical protein); ACEE_06300 (Chromosome segregation protein); ACEE_06305 (Hypothetical protein); ACEE_06310 (Pilus assembly protein PilM); dam (DNA adenine methylase); ACEE_06335 (Transporter); radC_2 (Hypothetical protein); ACEE_08495 (Protease); ACEE_08505 (Type II secretory pathway, pseudopilin PulG); ACEE_08510 (Hypothetical protein); ACEE_08515 (Hypothetical protein); ACEE_08520 (Hypothetical protein); recC_4 (Exodeoxyribonuclease V subunit gamma); ptrA_1 (Protease); comM_1 (Among the AAA+ ATPases, the YifB protease family belongs to the Helix ); smf_3 (DNA repair protein Smf); ACEE_09850 (Hypothetical protein); ACEE_09855 (Membrane protein); ACEE_09860 (Competence protein ComEA); fklB (Peptidylprolyl isomerase); ACEE_10610 (Transporter); ACEE_11325 (Competence protein ComF)
Mixed, incl. Protein transport across the cell outer membrane, and Double-strand break repair: recD_1 (Exodeoxyribonuclease V subunit alpha); recB_9 (Exodeoxyribonuclease V subunit beta); ACEE_03205 (Recombinase); yacG (DNA gyrase inhibitor); ACEE_05330 (Fimbrial protein); ACEE_05335 (Fimbrial protein); epsE (Protein transporter HofB); pilE (Prepilin peptidase); radC_2 (Hypothetical protein); ACEE_08495 (Protease); ACEE_08505 (Type II secretory pathway, pseudopilin PulG); ACEE_08510 (Hypothetical protein); ACEE_08515 (Hypothetical protein); ACEE_08520 (Hypothetical protein); recC_4 (Exodeoxyribonuclease V subunit gamma); ptrA_1 (Protease); comM_1 (Among the AAA+ ATPases, the YifB protease family belongs to the Helix ); smf_3 (DNA repair protein Smf); ACEE_09850 (Hypothetical protein); ACEE_09855 (Membrane protein); ACEE_09860 (Competence protein ComEA); fklB (Peptidylprolyl isomerase); ACEE_10610 (Transporter); ACEE_11325 (Competence protein ComF)
Mixed, incl. Horizontal gene transfer, and RuvA domain 2-like: ACEE_03205 (Recombinase); yacG (DNA gyrase inhibitor); ACEE_05330 (Fimbrial protein); ACEE_05335 (Fimbrial protein); epsE (Protein transporter HofB); pilE (Prepilin peptidase); radC_2 (Hypothetical protein); comM_1 (Among the AAA+ ATPases, the YifB protease family belongs to the Helix ); smf_3 (DNA repair protein Smf); ACEE_10610 (Transporter); ACEE_11325 (Competence protein ComF)
Mixed, incl. ATPase regulator activity, and Type II/IV secretion system protein: yacG (DNA gyrase inhibitor); ACEE_05330 (Fimbrial protein); ACEE_05335 (Fimbrial protein); epsE (Protein transporter HofB); pilE (Prepilin peptidase)
Horizontal gene transfer, and Subunit ChlI of Mg-chelatase: ACEE_03205 (Recombinase); radC_2 (Hypothetical protein); comM_1 (Among the AAA+ ATPases, the YifB protease family belongs to the Helix ); smf_3 (DNA repair protein Smf); ACEE_11325 (Competence protein ComF)
Protein transport across the cell outer membrane, and Peptidase M16 inactive domain: ACEE_08505 (Type II secretory pathway, pseudopilin PulG); ACEE_08510 (Hypothetical protein); ACEE_08515 (Hypothetical protein); ACEE_08520 (Hypothetical protein); ptrA_1 (Protease)
Mixed, incl. Type II/III secretion system, and Pilus: hofQ_1 (Secretin); hofQ_3 (Hypothetical protein); ACEE_06300 (Chromosome segregation protein); ACEE_06305 (Hypothetical protein); ACEE_06310 (Pilus assembly protein PilM)
Mixed, incl. Programmed cell death, and HAD-like superfamily: ACEE_01770 (Metallophosphoesterase); pbpG (D-alanyl-D-alanine endopeptidase); ACEE_02760 (Hypothetical protein); lrgA2 (Murein hydrolase transporter LrgA); yohK (Deoxyguanosinetriphosphate triphosphohydrolase); msbA_3 (Lipid transporter ATP-binding/permease); lrgB (Deoxyguanosinetriphosphate triphosphohydrolase); lrgA1_1 (Murein hydrolase transporter LrgA); rnb_3 (Exoribonuclease II); ACEE_03260 (Hypothetical protein); ACEE_03265 (Hypothetical protein); cof_1 (Membrane protein); ACEE_05990 (Membrane protein); ACEE_08390 (DNA polymerase III subunit beta); ACEE_08395 (Nucleotidyltransferase); rluC_1 (23S rRNA pseudouridylate synthase); mscS (Mechanosensitive ion channel protein MscS); ACEE_08410 (Carboxylate--amine ligase); ACEE_08415 (Transposase); ACEE_08420 (Esterase); ACEE_08810 (Hypothetical protein); glyS_3 (glycine-tRNA synthetase subunit beta); ACEE_08825 (Hypothetical protein); ACEE_08830 (Hypothetical protein); glyQ_2 (glycyl-tRNA synthetase); ACEE_09675 (Hydrolase); ACEE_09680 (Hypothetical protein); ACEE_10715 (Membrane protein); ACEE_11320 (Hydrolase)
Mixed, incl. Programmed cell death, and Bor protein: ACEE_01770 (Metallophosphoesterase); pbpG (D-alanyl-D-alanine endopeptidase); ACEE_02760 (Hypothetical protein); lrgA2 (Murein hydrolase transporter LrgA); yohK (Deoxyguanosinetriphosphate triphosphohydrolase); msbA_3 (Lipid transporter ATP-binding/permease); lrgB (Deoxyguanosinetriphosphate triphosphohydrolase); lrgA1_1 (Murein hydrolase transporter LrgA); rnb_3 (Exoribonuclease II); ACEE_03260 (Hypothetical protein); ACEE_03265 (Hypothetical protein); cof_1 (Membrane protein); ACEE_05990 (Membrane protein); ACEE_09675 (Hydrolase); ACEE_09680 (Hypothetical protein); ACEE_10715 (Membrane protein); ACEE_11320 (Hydrolase)
Bor protein, and Programmed cell death: lrgB (Deoxyguanosinetriphosphate triphosphohydrolase); lrgA1_1 (Murein hydrolase transporter LrgA); rnb_3 (Exoribonuclease II); ACEE_03260 (Hypothetical protein); ACEE_03265 (Hypothetical protein)
Mixed, incl. Sucrose-6F-phosphate phosphohydrolase, and Regulation of RNA stability: ACEE_01770 (Metallophosphoesterase); pbpG (D-alanyl-D-alanine endopeptidase); cof_1 (Membrane protein); ACEE_05990 (Membrane protein); ACEE_09675 (Hydrolase); ACEE_09680 (Hypothetical protein); ACEE_10715 (Membrane protein); ACEE_11320 (Hydrolase)
Mixed, incl. Putative esterase, and glycyl-tRNA aminoacylation: ACEE_08390 (DNA polymerase III subunit beta); ACEE_08395 (Nucleotidyltransferase); rluC_1 (23S rRNA pseudouridylate synthase); mscS (Mechanosensitive ion channel protein MscS); ACEE_08410 (Carboxylate--amine ligase); ACEE_08415 (Transposase); ACEE_08420 (Esterase); ACEE_08810 (Hypothetical protein); glyS_3 (glycine-tRNA synthetase subunit beta); ACEE_08825 (Hypothetical protein); ACEE_08830 (Hypothetical protein); glyQ_2 (glycyl-tRNA synthetase)
Mixed, incl. Putative esterase, and Mechanosensitive ion channel MscS: ACEE_08390 (DNA polymerase III subunit beta); ACEE_08395 (Nucleotidyltransferase); rluC_1 (23S rRNA pseudouridylate synthase); mscS (Mechanosensitive ion channel protein MscS); ACEE_08410 (Carboxylate--amine ligase); ACEE_08415 (Transposase); ACEE_08420 (Esterase)
Mixed, incl. glycyl-tRNA aminoacylation: ACEE_08810 (Hypothetical protein); glyS_3 (glycine-tRNA synthetase subunit beta); ACEE_08825 (Hypothetical protein); ACEE_08830 (Hypothetical protein); glyQ_2 (glycyl-tRNA synthetase)
DAHP synthase, class 1, and Transcription regulator AsnC-like: aroG_2 (Phospho-2-dehydro-3-deoxyheptonate aldolase); ACEE_04040 (Membrane protein); ftsK_1 (Cell division protein FtsK); lrp (Hypothetical protein); aroF_2 (Phospho-2-dehydro-3-deoxyheptonate aldolase); asnC_3 (Transcriptional repressor of asnA which codes for aspartate-ammonia li)
Mostly uncharacterized, incl. S-adenosyl-L-methionine-dependent methyltransferase superfamily, and Na+/H+ antiporter, NhaC-like, C-terminal: cysZ_3 (Sulfate transport protein CysZ); ACEE_01835 (Sodium:proton antiporter); kdkA (Catalyzes the phosphorylation of 3-deoxy-D-manno-octulosonic acid at t); rarA_3 (Recombination factor protein RarA); ACEE_02635 (Glutamine amidotransferase); ACEE_02740 (Hypothetical protein); ydfG_2 (Malonic semialdehyde reductase); cmoA_2 (tRNA methyltransferase); tcyP_1 (L-cystine transporter tcyP); ACEE_04100 (Hypothetical protein); fieF (Ferrous iron transporter); ACEE_04110 (ABC transporter ATPase); yaaA (Hypothetical protein); ACEE_04185 (Exopolysaccharide biosynthesis protein); ACEE_04190 (Hypothetical protein); ltaS1 (Hypothetical protein); ACEE_04665 (Membrane protein); ACEE_04680 (Hypothetical protein); cmoB_1 (tRNA (mo5U34)-methyltransferase); ACEE_04690 (Hypothetical protein); mleN (Hypothetical protein); ACEE_05250 (anhydro-N-acetylmuramic acid kinase); truC (Pseudouridine synthase); ACEE_05265 (Hypothetical protein); ACEE_05525 (Lactate dehydrogenase); ACEE_05685 (Ribosomal RNA large subunit methyltransferase J); ampD_2 (N-acetyl-anhydromuranmyl-L-alanine amidase); trmA2_3 (tRNA (uracil-5-)-methyltransferase); ACEE_08320 (Hypothetical protein); ACEE_08365 (Peptidase M15); dapE_3 (Succinyl-diaminopimelate desuccinylase); ACEE_08375 (Hypothetical protein); ACEE_08380 (Hypothetical protein); gspA (Glycosyl hydrolase family 8); ychJ (Preprotein translocase subunit SecA); ACEE_10080 (Serine protease); ACEE_11105 (Hypothetical protein)
Mixed, incl. S-adenosyl-L-methionine-dependent methyltransferase superfamily, and Hydrolase activity, acting on carbon-nitrogen (but not peptide) bonds, in linear amides: cysZ_3 (Sulfate transport protein CysZ); rarA_3 (Recombination factor protein RarA); ACEE_02635 (Glutamine amidotransferase); ACEE_02740 (Hypothetical protein); ydfG_2 (Malonic semialdehyde reductase); cmoA_2 (tRNA methyltransferase); ACEE_04680 (Hypothetical protein); cmoB_1 (tRNA (mo5U34)-methyltransferase); ACEE_04690 (Hypothetical protein); ACEE_05250 (anhydro-N-acetylmuramic acid kinase); truC (Pseudouridine synthase); ACEE_05265 (Hypothetical protein); ACEE_05685 (Ribosomal RNA large subunit methyltransferase J); ampD_2 (N-acetyl-anhydromuranmyl-L-alanine amidase); trmA2_3 (tRNA (uracil-5-)-methyltransferase); ACEE_08365 (Peptidase M15); dapE_3 (Succinyl-diaminopimelate desuccinylase); ACEE_08375 (Hypothetical protein); ACEE_08380 (Hypothetical protein); gspA (Glycosyl hydrolase family 8); ACEE_11105 (Hypothetical protein)
Mixed, incl. tRNA wobble uridine modification, and Peptidyl-aspartic acid modification: cysZ_3 (Sulfate transport protein CysZ); rarA_3 (Recombination factor protein RarA); ACEE_02635 (Glutamine amidotransferase); ACEE_02740 (Hypothetical protein); ydfG_2 (Malonic semialdehyde reductase); cmoA_2 (tRNA methyltransferase); ACEE_04680 (Hypothetical protein); cmoB_1 (tRNA (mo5U34)-methyltransferase); ACEE_04690 (Hypothetical protein); ACEE_05250 (anhydro-N-acetylmuramic acid kinase); truC (Pseudouridine synthase); ACEE_05265 (Hypothetical protein); trmA2_3 (tRNA (uracil-5-)-methyltransferase); gspA (Glycosyl hydrolase family 8); ACEE_11105 (Hypothetical protein)
Mixed, incl. tRNA wobble uridine modification, and Peptidyl-aspartic acid modification: cmoA_2 (tRNA methyltransferase); ACEE_04680 (Hypothetical protein); cmoB_1 (tRNA (mo5U34)-methyltransferase); ACEE_04690 (Hypothetical protein); trmA2_3 (tRNA (uracil-5-)-methyltransferase); ACEE_11105 (Hypothetical protein)
Mixed, incl. RNA helicase activity, and Ribosomal protein S1-like RNA-binding domain: pcnB_1 (poly(A) polymerase); ppiB_2 (Peptidylprolyl isomerase); hrpA_6 (ATP-dependent helicase HrpA); rpsA_1 (30S ribosomal protein S1); ACEE_03555 (tRNA(Met) cytidine acetyltransferase); rnd_1 (Derived by automated computational analysis using gene prediction meth); rrmJ (23S rRNA methyltransferase); pnp_1 (Polynucleotide phosphorylase/polyadenylase); deaD_4 (DEAD/DEAH box helicase); rhlB_2 (RNA helicase); cafA_1 (Involved in the processing of the 5'end of 16S rRNA); surA (Peptidylprolyl isomerase); ksgA (Ribosomal RNA small subunit methyltransferase A); ACEE_06265 (rRNA methyltransferase); rph (Ribonuclease PH); rpsK (30S ribosomal protein S11); rnr_1 (3'-5'exoribonuclease that acts nonspecifically on poly(A), poly(U) and); srmB_1 (ATP-dependent RNA helicase SrmB)
Mixed, incl. Glutamine amidotransferase type 2 domain, and Sulfate assimilation: cysZ_3 (Sulfate transport protein CysZ); rarA_3 (Recombination factor protein RarA); ACEE_02635 (Glutamine amidotransferase); ACEE_02740 (Hypothetical protein); ydfG_2 (Malonic semialdehyde reductase); gspA (Glycosyl hydrolase family 8)
Mixed, incl. Cobalt, and Ribosomal RNA large subunit methyltransferase D, RlmJ: ACEE_05685 (Ribosomal RNA large subunit methyltransferase J); ampD_2 (N-acetyl-anhydromuranmyl-L-alanine amidase); ACEE_08365 (Peptidase M15); dapE_3 (Succinyl-diaminopimelate desuccinylase); ACEE_08375 (Hypothetical protein); ACEE_08380 (Hypothetical protein)
Mixed, incl. RNA helicase activity, and Exoribonuclease activity: ppiB_2 (Peptidylprolyl isomerase); hrpA_6 (ATP-dependent helicase HrpA); rpsA_1 (30S ribosomal protein S1); ACEE_03555 (tRNA(Met) cytidine acetyltransferase); rnd_1 (Derived by automated computational analysis using gene prediction meth); rrmJ (23S rRNA methyltransferase); rhlB_2 (RNA helicase); ACEE_06265 (rRNA methyltransferase); rph (Ribonuclease PH); rpsK (30S ribosomal protein S11); rnr_1 (3'-5'exoribonuclease that acts nonspecifically on poly(A), poly(U) and); srmB_1 (ATP-dependent RNA helicase SrmB)
Mixed, incl. Na+/H+ antiporter, NhaC-like, C-terminal, and Sulfatase: ACEE_01835 (Sodium:proton antiporter); kdkA (Catalyzes the phosphorylation of 3-deoxy-D-manno-octulosonic acid at t); tcyP_1 (L-cystine transporter tcyP); ACEE_04100 (Hypothetical protein); fieF (Ferrous iron transporter); ACEE_04110 (ABC transporter ATPase); yaaA (Hypothetical protein); ACEE_04185 (Exopolysaccharide biosynthesis protein); ACEE_04190 (Hypothetical protein); ltaS1 (Hypothetical protein); ACEE_04665 (Membrane protein); mleN (Hypothetical protein); ACEE_05525 (Lactate dehydrogenase); ACEE_08320 (Hypothetical protein); ychJ (Preprotein translocase subunit SecA); ACEE_10080 (Serine protease)
Mixed, incl. Sodium:dicarboxylate symporter, and Response to oxygen-containing compound: tcyP_1 (L-cystine transporter tcyP); ACEE_04100 (Hypothetical protein); fieF (Ferrous iron transporter); ACEE_04110 (ABC transporter ATPase); yaaA (Hypothetical protein)
Mixed, incl. S1 domain, and Exoribonuclease activity: hrpA_6 (ATP-dependent helicase HrpA); rpsA_1 (30S ribosomal protein S1); ACEE_03555 (tRNA(Met) cytidine acetyltransferase); rnd_1 (Derived by automated computational analysis using gene prediction meth); rph (Ribonuclease PH); rpsK (30S ribosomal protein S11); rnr_1 (3'-5'exoribonuclease that acts nonspecifically on poly(A), poly(U) and)
Na+/H+ antiporter, NhaC-like, C-terminal, and Protein localization to organelle: ACEE_01835 (Sodium:proton antiporter); ACEE_04185 (Exopolysaccharide biosynthesis protein); ACEE_04190 (Hypothetical protein); mleN (Hypothetical protein); ACEE_10080 (Serine protease)
Mostly uncharacterized, incl. Formate/nitrite transporter, and Carbonate dehydratase activity: ACEE_00180 (Hypothetical protein); argR (Arginine repressor); ACEE_00195 (Epimerase); ychM (Membrane protein); pflA (Activates pyruvate formate-lyase 1 under anaerobic conditions); focA_1 (Formate transporter); yqaA (Membrane protein); grcA (Autonomous glycyl radical cofactor GrcA); ACEE_03215 (Hypothetical protein); ACEE_03220 (Permase); ACEE_03225 (Hypothetical protein); can_1 (Carbonic anhydrase); ACEE_06060 (Hypothetical protein); rumB (23S rRNA methyltransferase); ACEE_06105 (Hypothetical protein); ACEE_06110 (Hypothetical protein); yhbE (Membrane protein); ACEE_07605 (Membrane protein); azr (FMN reductase); yrhG (Transporter); menG (Regulator of ribonuclease activity A); cah (Carbonic anhydrase); ytfE (Regulator of cell morphogenesis and NO signaling)
Mixed, incl. Formate/nitrite transporter, and Carbonate dehydratase activity: ACEE_00180 (Hypothetical protein); argR (Arginine repressor); ACEE_00195 (Epimerase); ychM (Membrane protein); pflA (Activates pyruvate formate-lyase 1 under anaerobic conditions); focA_1 (Formate transporter); yqaA (Membrane protein); grcA (Autonomous glycyl radical cofactor GrcA); can_1 (Carbonic anhydrase); yrhG (Transporter); menG (Regulator of ribonuclease activity A); cah (Carbonic anhydrase)
